Organism: Calamus simplicifolius
Source: MapMan bin assignment (PLAZA 5.0)

Genes assigned to this bin (1):
- CALSI_Maker00024224

MapMan bin: Protein biosynthesis > ribosome biogenesis > small ribosomal subunit (SSU) > SSU processome > pre-40S ribosomal subunit nuclear assembly > assembly factor (UTP7)
Identifier: 17.1.3.2.1.10
Parent bin: Protein biosynthesis > ribosome biogenesis > small ribosomal subunit (SSU) > SSU processome > pre-40S ribosomal subunit nuclear assembly
